4-aminobutanoate degradation in Aureobasidium melanogenum CBS 110374

Class: Amino-acid degradation. Proteins placed by automatic annotation (unreviewed entries).

Member: succinate-semialdehyde dehydrogenase (NAD(+)) (EC 1.2.1.24); succinate-semialdehyde dehydrogenase [NAD(P)(+)] (EC 1.2.1.16); succinate-semialdehyde dehydrogenase (NADP(+)) (EC 1.2.1.79). Genes: M437DRAFT_55019 (A0A074VRA8)
  succinate semialdehyde + NAD(+) + H2O = succinate + NADH + 2 H(+) [RHEA:13217]
  succinate semialdehyde + NADP(+) + H2O = succinate + NADPH + 2 H(+) [RHEA:13213]
